A KEGG organism pathway
Organism: Chitinophaga oryzae (Prokaryotes > Bacteria > Bacteroidota > Chitinophaga)
Genes are placed on KEGG's reference pathway by orthology. The organism may not use every step.

Reactions:
  di-trans,poly-cis-Undecaprenyl diphosphate => di-trans,poly-cis-Undecaprenyl phosphate. di-trans,poly-cis-Undecaprenyl diphosphate + H2O <=> di-trans,poly-cis-Undecaprenyl phosphate + Orthophosphate (R05627, EC 3.6.1.27). Catalysed by undecaprenyl-diphosphatase: HF329_22645.

The pathway described above: Teichoic acid biosynthesis - Chitinophaga oryzae
KEGG pathway coy00552
Class: Metabolism > Glycan biosynthesis and metabolism
